Cysteine and methionine metabolism - Rickettsia amblyommatis Ac37
KEGG pathway rab00270
Organism: Rickettsia amblyommatis Ac37 (Prokaryotes > Bacteria > Alphaproteobacteria > Rickettsia)
Derived from the reference map by orthology, which does not show that the pathway is active here.
Class: Metabolism > Amino acid metabolism

Reactions
5'-Methylthioadenosine => S-Methyl-5-thio-D-ribose 1-phosphate. 5'-Methylthioadenosine + Orthophosphate <=> Adenine + S-Methyl-5-thio-D-ribose 1-phosphate (R01402, EC 2.4.2.28). Catalysed by purine-nucleoside/S-methyl-5'-thioadenosine phosphorylase / adenosine deaminase: AL573_03930.
L-Aspartate => 4-Phospho-L-aspartate. ATP + L-Aspartate <=> ADP + 4-Phospho-L-aspartate (R00480, EC 2.7.2.4). Catalysed by aspartate kinase: AL573_06720.
4-Phospho-L-aspartate => L-Aspartate 4-semialdehyde. L-Aspartate 4-semialdehyde + Orthophosphate + NADP+ <=> 4-Phospho-L-aspartate + NADPH + H+ (R02291, EC 1.2.1.11). Catalysed by aspartate-semialdehyde dehydrogenase: AL573_02745.
2-Oxobutanoate <=> (S)-2-Aminobutanoate. (S)-2-Aminobutanoate + 2-Oxoglutarate <=> 2-Oxobutanoate + L-Glutamate (R10991, EC 2.6.1.42). Catalysed by branched-chain amino acid aminotransferase: AL573_03555.
3-Sulfino-L-alanine => 3-Sulfinylpyruvate. 3-Sulfino-L-alanine + 2-Oxoglutarate <=> 3-Sulfinylpyruvate + L-Glutamate (R02619, EC 2.6.1.1). Catalysed by aspartate aminotransferase: AL573_01135.
L-Cysteine <=> Mercaptopyruvate. L-Cysteine + 2-Oxoglutarate <=> Mercaptopyruvate + Glutamate (R00896, EC 2.6.1.1). Catalysed by aspartate aminotransferase: AL573_01135.
L-Cysteate <=> 3-Sulfopyruvate. L-Cysteate + 2-Oxoglutarate <=> 3-Sulfopyruvate + L-Glutamate (R02433, EC 2.6.1.1). Catalysed by aspartate aminotransferase: AL573_01135.
(2R)-3-Sulfolactate <=> 3-Sulfopyruvate. (2R)-3-Sulfolactate + NAD+ <=> 3-Sulfopyruvate + NADH + H+ (R07136, EC 1.1.1.37). Catalysed by malate dehydrogenase: AL573_03215.
